Organism: Clostridium perfringens ATCC 13124. Proteins placed by automatic annotation (unreviewed entries).

Sub-pathway: IMP from hypoxanthine
Step 1 of 1: hypoxanthine phosphoribosyltransferase (EC 2.4.2.8). Genes: hpt2 (CPF_2216, A0A0H2YU58), hpt1 (CPF_2787, A0A0H2YUS3)
  GMP + diphosphate = guanine + 5-phospho-alpha-D-ribose 1-diphosphate [RHEA:25424]
  IMP + diphosphate = hypoxanthine + 5-phospho-alpha-D-ribose 1-diphosphate [RHEA:17973]

Pathway: IMP biosynthesis via salvage pathway (purine metabolism) in Clostridium perfringens ATCC 13124.
